MapMan bin: Vesicle trafficking > post-Golgi trafficking > target membrane fusion > membrane fusion complexes > Qa-type SNARE components > SYP4-group component
Species: Oryza brachyantha
Database: MapMan bin assignment (PLAZA 5.0)
Identifier: 22.3.5.1.1.4
Parent bin: Vesicle trafficking > post-Golgi trafficking > target membrane fusion > membrane fusion complexes > Qa-type SNARE components

Genes assigned to this bin (1):
- LOC102709086 (syntaxin-43-like)
